A KEGG organism pathway
Organism: Halorussus gelatinilyticus (Prokaryotes > Archaea > Methanobacteriota > Halorussus)
The steps and any description are KEGG's general ones. This genome's genes are matched to them by orthology.

[Genes]
  M0R88_00150: DNA-3-methyladenine glycosylase [K03660; EC 3.2.2.-, 4.2.99.18]
  M0R88_11365: endonuclease III [K10773; EC 3.2.2.-, 4.2.99.18]
  nth (M0R88_13300): endonuclease III [K10773; EC 3.2.2.-, 4.2.99.18]
  M0R88_00695: A/G-specific adenine glycosylase [K03575; EC 3.2.2.31]
  M0R88_15785: hypothetical protein [K03575; EC 3.2.2.31]
  M0R88_05365: DNA polymerase sliding clamp [K04802]
  fen (M0R88_12825): flap endonuclease-1 [K04799; EC 3.1.-.-]
  M0R88_14370: ATP-dependent DNA ligase [K10747; EC 6.5.1.1, 6.5.1.6, 6.5.1.7]
  M0R88_17975: DNA-3-methyladenine glycosylase 2 family protein [K01247; EC 3.2.2.21]
  M0R88_05230: uracil-DNA glycosylase [K21929; EC 3.2.2.27]
  M0R88_08970: uracil-DNA glycosylase [K21929; EC 3.2.2.27]
  M0R88_18420: uracil-DNA glycosylase family protein [K21929; EC 3.2.2.27]
  M0R88_10010: deoxyribonuclease IV [K01151; EC 3.1.21.2]
  M0R88_06570: DHH family phosphoesterase [K07462; EC 3.1.-.-]
  ligA (M0R88_08215): NAD-dependent DNA ligase LigA [K01972; EC 6.5.1.2]

Name of this pathway: Base excision repair - Halorussus gelatinilyticus
KEGG pathway haxz03410
Class: Genetic Information Processing > Replication and repair
